EMBL GEMs Prevotella paludivivens DSM 17968 JCM 13650: Murein Biosynthesis
Organism: Prevotella paludivivens DSM 17968 JCM 13650
11 reactions and 7 genes.
The model file names no subsystems; reactions are grouped by the subsystem or pathway that their identifiers have in BiGG, VMH, KEGG or MetaCyc, so a group may be only a fragment of its pathway.

- H2O + Two linked disacharide pentapeptide and tripeptide murein units (uncrosslinked, middle of chain) => D-Alanine + Two linked disacharide tetrapeptide and tripeptide murein units (uncrosslinked, middle of chain) in the periplasm. Murein D,D-carboxypeptidase (murein5p3p) (periplasm) (EC 3.4.16.4), encoded by WP_018462617.1 or WP_018463765.1.
- 2 Undecaprenyl-diphospho-N-acetylmuramoyl-(N-acetylglucosamine)-L-ala-D-glu-meso-2,6-diaminopimeloyl-D-ala-D-ala [cytosol] => 2 H+ [cytosol] + 2 Undecaprenyl diphosphate [cytosol] + Two linked disacharide pentapeptide murein units (uncrosslinked, middle of chain) [periplasm]. Murein polymerizing transglycosylase, encoded by WP_018462209.1 or WP_018462319.1 or WP_025882849.1 or WP_025883548.1.
- Two linked disacharide pentapeptide murein units (uncrosslinked, middle of chain) => D-Alanine + Two disacharide linked murein units, pentapeptide crosslinked tetrapeptide (A2pm->D-ala) (middle of chain) in the periplasm. Murein crosslinking transpeptidase 1A:(A2pm->D-ala) (periplasm), encoded by WP_018462209.1 or WP_018462786.1 or WP_025883548.1.
- H2O + Two disacharide linked murein units, pentapeptide crosslinked tetrapeptide (A2pm->D-ala) (middle of chain) => D-Alanine + Two disacharide linked murein units, tetrapeptide corsslinked tetrapeptide (A2pm->D-ala) (middle of chain) in the periplasm. Murein D,D-carboxypeptidase (murein5px4p) (periplasm) (EC 3.4.16.4), encoded by WP_018462617.1 or WP_018463765.1.
- Two linked disacharide pentapeptide murein units (uncrosslinked, middle of chain) => D-Alanyl-D-alanine + Two disacharide linked murein units, pentapeptide corsslinked tripeptide (A2pm->A2pm) (middle of chain) in the periplasm. Murein crosslinking transpeptidase 1B:(A2pm->A2pm) (periplasm), encoded by WP_018462209.1 or WP_018462786.1 or WP_025883548.1.
- H2O + Two disacharide linked murein units, pentapeptide corsslinked tripeptide (A2pm->A2pm) (middle of chain) => D-Alanyl-D-alanine + Two disacharide linked murein units, tripeptide crosslinked tripeptide (A2pm->A2pm) (middle of chain) in the periplasm. Murein L,D-carboxypeptidase (murein5px3p) (periplasm) (EC 3.4.17.13), no gene assigned.
- H2O + Two linked disacharide pentapeptide murein units (uncrosslinked, middle of chain) => D-Alanine + Two linked disacharide pentapeptide and tetrapeptide murein units (uncrosslinked, middle of chain) in the periplasm. Murein D,D-carboxypeptidase (murein5p5p) (periplasm) (EC 3.4.16.4), encoded by WP_018462617.1 or WP_018463765.1.
- H2O + Two linked disacharide pentapeptide and tetrapeptide murein units (uncrosslinked, middle of chain) => D-Alanine + Two linked disacharide tetrapeptide murein units (uncrosslinked, middle of chain) in the periplasm. Murein D,D-carboxypeptidase (murein5p4p) (periplasm) (EC 3.4.16.4), encoded by WP_018462617.1 or WP_018463765.1.
- Undecaprenyl-diphospho-N-acetylmuramoyl-(N-acetylglucosamine)-L-ala-D-glu-meso-2,6-diaminopimeloyl-D-ala-D-ala [cytosol] + Two linked disacharide pentapeptide murein units (uncrosslinked, middle of chain) [periplasm] => H+ [cytosol] + Undecaprenyl diphosphate [cytosol] + Three linked disacharide pentapeptide murein units (uncrosslinked, middle of chain) [periplasm]. Murein polymerizing transglycosylase 2 (three linked units), encoded by WP_018462209.1 or WP_025883548.1.
- Three linked disacharide pentapeptide murein units (uncrosslinked, middle of chain) => 2 D-Alanine + Three disacharide linked murein units (pentapeptide crosslinked tetrapeptide (A2pm->D-ala) tetrapeptide corsslinked tetrapeptide (A2pm->D-ala)) (middle of chain) in the periplasm. Murein crosslinking transpeptidase 1A:(A2pm->D-ala) (periplasm), encoded by WP_018462209.1 or WP_018462786.1 or WP_025883548.1.
- H2O + Three disacharide linked murein units (pentapeptide crosslinked tetrapeptide (A2pm->D-ala) tetrapeptide corsslinked tetrapeptide (A2pm->D-ala)) (middle of chain) => D-Alanine + Three disacharide linked murein units (tetrapeptide crosslinked tetrapeptide (A2pm->D-ala) & tetrapeptide corsslinked tetrapeptide (A2pm->D-ala)) (middle of chain) in the periplasm. Murein D,D-carboxypeptidase (murein5px4px4p) (periplasm) (EC 3.4.16.4), encoded by WP_018462617.1 or WP_018463765.1.